Organism: Rattus norvegicus (translated from human by orthology)

Regulation collected from pathway and interaction resources:
1. Cdh1 (Cadherin-1) activates [this gene product] [CellTalkDB, Fantom5, HPMR, HPRD, Ramilowski2015, Wang, connectomeDB2020, iTALK; PMID 7969453, 12434297, 124]
2. Csk (Tyrosine-protein kinase CSK) activates [this gene product] [Adhesome; PMID 10592173]
3. Signalling regulators without a cited paper, each inhibits [this gene product]: Cbl [Wang]
4. Runx3 induces transcription of [this gene product] [ExTRI, GEREDB, NTNU.Curated; PMID 16034110, 17222403]
5. A0A0G2JSI8 regulates transcription of [this gene product] [HTRIdb; PMID 20610535]
6. Foxp3 regulates transcription of [this gene product] [HTRIdb; PMID 20554955]
7. Binding partners, no direction known: A6KCT9 [Adhesome, HINT, HPRD; PMID 10837471, 8119947, 8940076, 38781659]; Chfr [HPRD, SPIKE; PMID 16169070]; Eed [HPRD, InnateDB; PMID 9765275]

Target: A0A8I6ACC3
Identifier: A0A8I6ACC3